Organism: Berryella intestinalis. Proteins placed by automatic annotation (unreviewed entries).

Sub-pathway: L-glutamate 5-semialdehyde from L-glutamate
Step 1 of 2: glutamate 5-kinase (EC 2.7.2.11). Genes: proB (JI75_06045, A0A0A8B637)
  L-glutamate + ATP = L-glutamyl 5-phosphate + ADP [RHEA:14877]
Step 2 of 2: glutamate-5-semialdehyde dehydrogenase (EC 1.2.1.41). Genes: proA (JI75_06040, A0A0A8BAT6)
  L-glutamate 5-semialdehyde + phosphate + NADP(+) = L-glutamyl 5-phosphate + NADPH + H(+) [RHEA:19541]

Sub-pathway: L-proline from L-glutamate 5-semialdehyde
Step 1 of 1: pyrroline-5-carboxylate reductase (EC 1.5.1.2). Genes: proC (JI75_06255, A0A0A8B4N6)
  L-proline + NAD(+) = (S)-1-pyrroline-5-carboxylate + NADH + 2 H(+) [RHEA:14105]
  L-proline + NADP(+) = (S)-1-pyrroline-5-carboxylate + NADPH + 2 H(+) [RHEA:14109]

Pathway: L-proline biosynthesis (amino-acid biosynthesis) in Berryella intestinalis.
